Pathway: Terpenoid backbone biosynthesis - Dermatophagoides farinae (American house dust mite)
KEGG pathway dfr00900
Organism: Dermatophagoides farinae (American house dust mite) (Eukaryotes > Animals > other Arthropods > Chelicerates)
Genes are placed on KEGG's reference pathway by orthology. The organism may not use every step.
Only part of this genome's gene assignments is listed here.
Class: Metabolism > Metabolism of terpenoids and polyketides

[C5 isoprenoid biosynthesis, mevalonate pathway (module M00095, complete in this genome)]
Step 1: Acetyl-CoA <=> Acetoacetyl-CoA. 2 Acetyl-CoA <=> CoA + Acetoacetyl-CoA (R00238, EC 2.3.1.9). Catalysed by acetyl-CoA C-acetyltransferase: 124494720, 124495540, 124496590.
Step 2: Acetoacetyl-CoA + Acetyl-CoA => (S)-3-Hydroxy-3-methylglutaryl-CoA. (S)-3-Hydroxy-3-methylglutaryl-CoA + CoA <=> Acetyl-CoA + H2O + Acetoacetyl-CoA (R01978, EC 2.3.3.10). Catalysed by hydroxymethylglutaryl-CoA synthase: Hmgs (124495397).
Step 3: (S)-3-Hydroxy-3-methylglutaryl-CoA => (R)-Mevalonate. (R)-Mevalonate + CoA + 2 NADP+ <=> (S)-3-Hydroxy-3-methylglutaryl-CoA + 2 NADPH + 2 H+ (R02082, EC 1.1.1.34). Catalysed by hydroxymethylglutaryl-CoA reductase (NADPH): Hmgcr (124493323).
Step 4: (R)-Mevalonate => (R)-5-Phosphomevalonate. ATP + (R)-Mevalonate <=> ADP + (R)-5-Phosphomevalonate (R02245, EC 2.7.1.36). Catalysed by mevalonate kinase: Mvk (124494235).
Step 5: (R)-5-Phosphomevalonate => (R)-5-Diphosphomevalonate. ATP + (R)-5-Phosphomevalonate <=> ADP + (R)-5-Diphosphomevalonate (R03245, EC 2.7.4.2). Catalysed by phosphomevalonate kinase: Pmvk (124499905).
Step 6: (R)-5-Diphosphomevalonate => Isopentenyl diphosphate. ATP + (R)-5-Diphosphomevalonate <=> ADP + Orthophosphate + Isopentenyl diphosphate + CO2 (R01121, EC 4.1.1.33). Catalysed by diphosphomevalonate decarboxylase: Mvd (124498813).
Step 7: Isopentenyl diphosphate <=> Dimethylallyl diphosphate (R01123, EC 5.3.3.2). Catalysed by isopentenyl-diphosphate Delta-isomerase: Idi (124494286).

[C10-C20 isoprenoid biosynthesis, non-plant eukaryotes (module M00367, complete in this genome)]
Step 1: Dimethylallyl diphosphate + Isopentenyl diphosphate => Geranyl diphosphate. Dimethylallyl diphosphate + Isopentenyl diphosphate <=> Diphosphate + Geranyl diphosphate (R01658, EC 2.5.1.1). Catalysed by farnesyl diphosphate synthase: 124494118, 124497653; geranylgeranyl diphosphate synthase, type III: qm (124496698).
Step 2: Geranyl diphosphate + Isopentenyl diphosphate => trans,trans-Farnesyl diphosphate. Geranyl diphosphate + Isopentenyl diphosphate <=> Diphosphate + trans,trans-Farnesyl diphosphate (R02003, EC 2.5.1.10). Catalysed by farnesyl diphosphate synthase: 124494118, 124497653; geranylgeranyl diphosphate synthase, type III: qm.
Step 3: trans,trans-Farnesyl diphosphate + Isopentenyl diphosphate => Geranylgeranyl diphosphate. trans,trans-Farnesyl diphosphate + Isopentenyl diphosphate <=> Diphosphate + Geranylgeranyl diphosphate (R02061, EC 2.5.1.29). Catalysed by geranylgeranyl diphosphate synthase, type III: qm.

[Further reactions]
trans,trans-Farnesyl diphosphate => ditrans,polycis-Polyprenyl diphosphate. trans,trans-Farnesyl diphosphate + n Isopentenyl diphosphate <=> ditrans,polycis-Polyprenyl diphosphate + n Diphosphate (R05556, EC 2.5.1.87). Catalysed by ditrans,polycis-polyprenyl diphosphate synthase: Dhdds (124494827).
trans,trans-Farnesyl diphosphate => all-trans-Decaprenyl diphosphate. trans,trans-Farnesyl diphosphate + 7 Isopentenyl diphosphate <=> all-trans-Decaprenyl diphosphate + 7 Diphosphate (R09249, EC 2.5.1.91). Catalysed by decaprenyl-diphosphate synthase subunit 1: qless (124495724); decaprenyl-diphosphate synthase subunit 2: Pdss2 (124494438).
trans,trans-Farnesyl diphosphate => S-Farnesyl protein. trans,trans-Farnesyl diphosphate + Protein-cysteine <=> S-Farnesyl protein + Diphosphate (R09844, EC 2.5.1.58). Catalysed by protein farnesyltransferase subunit beta: Fntb (124491495); protein farnesyltransferase/geranylgeranyltransferase type-1 subunit alpha: Fnta (124497953).
S-Farnesyl protein => Protein C-terminal S-farnesyl-L-cysteine. S-Farnesyl protein + H2O <=> Protein C-terminal S-farnesyl-L-cysteine + Peptide (R09845, EC 3.4.24.84). Catalysed by STE24 endopeptidase: 124494545; intramembrane prenyl-peptidase: Sras (124498646).
Protein C-terminal S-farnesyl-L-cysteine => Protein C-terminal S-farnesyl-L-cysteine methyl ester. S-Adenosyl-L-methionine + Protein C-terminal S-farnesyl-L-cysteine <=> S-Adenosyl-L-homocysteine + Protein C-terminal S-farnesyl-L-cysteine methyl ester (R04496, EC 2.1.1.100). Catalysed by protein-S-isoprenylcysteine O-methyltransferase: 124498315.

[Modules complete in this genome]
C10-C20 isoprenoid biosynthesis, non-plant eukaryotes (M00367)
C5 isoprenoid biosynthesis, mevalonate pathway (M00095)
